Organism: Oryza nivara. Proteins placed by automatic annotation (unreviewed entries).

Other members. Genes: ONIVA01G15960 (A0A0E0FKZ2), ONIVA01G41480 (A0A0E0FVH3), ONIVA03G14000 (A0A0E0GKS9), ONIVA04G06210 (A0A0E0GZ62), ONIVA07G25710 (A0A0E0I5K7)

Pathway: UDP-alpha-D-xylose biosynthesis (nucleotide-sugar biosynthesis) in Oryza nivara.
